A KEGG organism pathway
Organism: Alicyclobacillus fastidiosus (Prokaryotes > Bacteria > Bacilli > Alicyclobacillus)
Derived from the reference map by orthology, which does not show that the pathway is active here.

## Reaction sequence 1
1. D-Galactose <=> alpha-D-Galactose (R10619, EC 5.1.3.3). Catalysed by aldose 1-epimerase: NZD89_07340.
2. alpha-D-Galactose => alpha-D-Galactose 1-phosphate. ATP + alpha-D-Galactose <=> ADP + alpha-D-Galactose 1-phosphate (R01092, EC 2.7.1.6). Catalysed by galactokinase: NZD89_22070.
3. alpha-D-Galactose 1-phosphate + UDP-glucose <=> UDP-alpha-D-galactose + D-Glucose 1-phosphate. UDP-glucose + alpha-D-Galactose 1-phosphate <=> D-Glucose 1-phosphate + UDP-alpha-D-galactose (R00955, EC 2.7.7.12). Catalysed by UDPglucose--hexose-1-phosphate uridylyltransferase: galT (NZD89_22075).
4. UDP-alpha-D-galactose <=> UDP-glucose. UDP-glucose <=> UDP-alpha-D-galactose (R00291, EC 5.1.3.2). Catalysed by UDP-glucose 4-epimerase: galE (NZD89_22065), NZD89_25375.

## Further reactions
D-Galactonate => 2-Dehydro-3-deoxy-D-galactonate. D-Galactonate <=> 2-Dehydro-3-deoxy-D-galactonate + H2O (R03033, EC 4.2.1.6). Catalysed by galactonate dehydratase: dgoD (NZD89_00545), dgoD (NZD89_23360).
D-Tagatose 6-phosphate <=> D-Tagatose 1,6-bisphosphate. D-Tagatose 6-phosphate + ATP <=> D-Tagatose 1,6-bisphosphate + ADP (R03236, EC 2.7.1.11). Catalysed by 6-phosphofructokinase 1: pfkA (NZD89_09640).
D-Tagatose 1,6-bisphosphate <=> Glycerone phosphate + D-Glyceraldehyde 3-phosphate (R01069, EC 4.1.2.40). Catalysed by tagatose 1,6-diphosphate aldolase GatY/KbaY: NZD89_06535, NZD89_20545, fba (NZD89_20860).
D-Tagatose 6-phosphate <=> D-Tagatose 1,6-bisphosphate. CTP + D-Tagatose 6-phosphate <=> CDP + D-Tagatose 1,6-bisphosphate (R03237, EC 2.7.1.11). Catalysed by 6-phosphofructokinase 1: pfkA.
D-Tagatose 6-phosphate <=> D-Tagatose 1,6-bisphosphate. UTP + D-Tagatose 6-phosphate <=> UDP + D-Tagatose 1,6-bisphosphate (R03238, EC 2.7.1.11). Catalysed by 6-phosphofructokinase 1: pfkA.
D-Tagatose 6-phosphate <=> D-Tagatose 1,6-bisphosphate. ITP + D-Tagatose 6-phosphate <=> IDP + D-Tagatose 1,6-bisphosphate (R03239, EC 2.7.1.11). Catalysed by 6-phosphofructokinase 1: pfkA.
D-Galactose <=> D-Tagatose (R13545, EC 5.3.1.4). Catalysed by L-arabinose isomerase: araA (NZD89_07315).
Lactose => alpha-D-Glucose + D-Galactose. Lactose + H2O <=> alpha-D-Glucose + D-Galactose (R01678, EC 3.2.1.23). Catalysed by beta-galactosidase: NZD89_16810; evolved beta-galactosidase subunit alpha: NZD89_06280.
alpha-D-Glucose <=> alpha-D-Glucose 6-phosphate. ATP + alpha-D-Glucose <=> ADP + alpha-D-Glucose 6-phosphate (R01786, EC 2.7.1.2). Catalysed by glucokinase: NZD89_01165, NZD89_06470, NZD89_11010.
Galactan => D-Galactose. Galactan + H2O <=> D-Galactose + Galactan (R01105, EC 3.2.1.23). Catalysed by beta-galactosidase: NZD89_16810; beta-galactosidase: NZD89_00615, NZD89_11435.
alpha-D-Galactosyl-(1->3)-1D-myo-inositol <=> D-Galactose + myo-Inositol. alpha-D-Galactosyl-(1->3)-1D-myo-inositol + H2O <=> myo-Inositol + D-Galactose (R01194, EC 3.2.1.22). Catalysed by alpha-galactosidase: NZD89_00750.
Raffinose => Sucrose. Raffinose + H2O <=> D-Galactose + Sucrose (R01103, EC 3.2.1.22). Catalysed by alpha-galactosidase: NZD89_00750.
Sucrose => D-Glucose + D-Fructose. Sucrose + H2O <=> D-Fructose + D-Glucose (R00801, EC 3.2.1.10). Catalysed by oligo-1,6-glucosidase: NZD89_24490.
Melibiose => D-Galactose + D-Glucose. Melibiose + H2O <=> D-Galactose + D-Glucose (R01101, EC 3.2.1.22). Catalysed by alpha-galactosidase: NZD89_00750.
Stachyose => D-Galactose + Raffinose. Stachyose + H2O <=> Raffinose + D-Galactose (R03634, EC 3.2.1.22). Catalysed by alpha-galactosidase: NZD89_00750.
D-Gal alpha 1->6D-Gal alpha 1->6D-Glucose => Melibiose + D-Galactose. D-Gal alpha 1->6D-Gal alpha 1->6D-Glucose + H2O <=> D-Galactose + Melibiose (R05549, EC 3.2.1.22). Catalysed by alpha-galactosidase: NZD89_00750.
D-Glucose 1-phosphate <=> UDP-glucose. UTP + D-Glucose 1-phosphate <=> Diphosphate + UDP-glucose (R00289, EC 2.7.7.9). Catalysed by UTP--glucose-1-phosphate uridylyltransferase: galU (NZD89_06885), galU (NZD89_10000), galU (NZD89_15920).
D-Glucose 1-phosphate <=> alpha-D-Glucose 6-phosphate (R00959, EC 5.4.2.2). Catalysed by phosphoglucomutase: NZD89_04070, NZD89_20135.
3-beta-D-Galactosyl-sn-glycerol <=> Glycerol + D-Galactose. 3-beta-D-Galactosyl-sn-glycerol + H2O <=> D-Galactose + Glycerol (R01104, EC 3.2.1.22). Catalysed by alpha-galactosidase: NZD89_00750.
Epimelibiose <=> D-Mannose + D-Galactose. Epimelibiose + H2O <=> D-Mannose + D-Galactose (R01329, EC 3.2.1.22). Catalysed by alpha-galactosidase: NZD89_00750.
Melibiitol <=> D-Sorbitol + D-Galactose. Melibiitol + H2O <=> D-Sorbitol + D-Galactose (R02926, EC 3.2.1.22). Catalysed by alpha-galactosidase: NZD89_00750.

Name of this pathway: Galactose metabolism - Alicyclobacillus fastidiosus
KEGG pathway afas00052
Class: Metabolism > Carbohydrate metabolism

## Modules complete in this genome
Galactose degradation, Leloir pathway, galactose => alpha-D-glucose-1P (M00632)
UDP-Gal biosynthesis, Gal => UDP-Gal (M00554)
